One subsystem of 1805475.3 (emmamglass/ProbioticsAndWomensHealth), a genome-scale metabolic model of Bacillus massilinigeriensis: 23 reactions and 36 genes.
The model file names no subsystems; reactions are grouped by the subsystem or pathway that their identifiers have in BiGG, VMH, KEGG or MetaCyc, so a group may be only a fragment of its pathway.
Gene identifiers with a prefix, such as bmet:BMMGA3_13155, appear to be sequence matches in KEGG and can belong to other species.

1. L-Alanine:NAD+ oxidoreductase (deaminating), EC 1.4.1.1
   H2O + NAD + L-Alanine ⇌ NADH + NH3 + Pyruvate + H+  (cytosol)
   Genes: bmet:BMMGA3_13155 or avc:NCTC10951_01568

2. Alanine--Glyoxylate Aminotransferase, EC 2.6.1.44
   L-Alanine + Glyoxalate ⇌ Pyruvate + Glycine  (cytosol)
   Genes: nmk:CHR53_08510

3. (S)-1-Pyrroline-5-Carboxylate:Nadp+ Oxidoreductase, EC 1.5.1.12
   2 H2O + NADP + 1-Pyrroline-5-carboxylate ⇌ NADPH + L-Glutamate + H+  (cytosol)
   Genes: bdz:DOM22_14090 or bon:A361_23435

4. Glutamate-Ammonia Ligase, EC 6.3.1.2
   ATP + NH3 + L-Glutamate → ADP + Phosphate + L-Glutamine + H+  (cytosol)
   Genes: bmet:BMMGA3_06585

5. GOGAT, EC 1.4.1.13
   NADP + 2 L-Glutamate ⇌ NADPH + 2-Oxoglutarate + L-Glutamine + H+  (cytosol)
   Genes: clj:CLJU_c37240 or bon:A361_06160 or cex:CSE_04160

6. L-Glutamate:NAD+ oxidoreductase (deaminating), EC 1.4.1.2, 1.4.1.3, 1.4.1.4
   H2O + NAD + L-Glutamate ⇌ NADH + NH3 + 2-Oxoglutarate + H+  (cytosol)
   Genes: bthv:CQJ30_02925 or nmk:CHR53_18990

7. Glutamate Dehydrogenase 2, EC 1.4.1.3, 1.4.1.4
   H2O + NADP + L-Glutamate ⇌ NADPH + NH3 + 2-Oxoglutarate + H+  (cytosol)
   Genes: bthv:CQJ30_02925 or clj:CLJU_c37240 or bon:A361_06160 or asoc:CB4_00452 or cex:CSE_04160

8. Gaba Transaminase, EC 2.6.1.19
   2-Oxoglutarate + GABA ⇌ L-Glutamate + 4-Oxobutanoate  (cytosol)
   Genes: acit:HPK19_20110

9. 1-Pyrroline-5-Carboxylate Dehydrogenase, EC 1.5.1.12
   2 H2O + NAD + 1-Pyrroline-5-carboxylate ⇌ NADH + L-Glutamate + H+  (cytosol)
   Genes: bdz:DOM22_14090 or bon:A361_23435

10. Glucosamine--Fructose-6-Phosphate Aminotransferase (Isomerizing), EC 2.6.1.16
   L-Glutamine + D-fructose-6-phosphate ⇌ L-Glutamate + D-Glucosamine phosphate  (cytosol)
   Genes: bon:A361_01060

11. 2-oxoglutarate-glutamate aminotransferase, EC 2.6.1.1
   2-Oxoglutarate + L-Aspartate ⇌ L-Glutamate + Oxaloacetate  (cytosol)
   Genes: bon:A361_19285

12. 2-Oxosuccinamate amidohydrolase, EC 3.5.1.-, 3.5.1.3
   2-Oxosuccinamate + H2O ⇌ NH3 + Oxaloacetate  (cytosol)
   Genes: bmet:BMMGA3_05035 or lmal:LM596_04540

13. Succinate-Semialdehyde Dehydrogenase (Nad(P)+), EC 1.2.1.16, 1.2.1.79
   4-Oxobutanoate + H2O + NADP ⇌ NADPH + Succinate + 2 H+  (cytosol)
   Genes: gst:HW35_06620

14. Succinate-semialdehyde dehydrogenase, EC 1.2.1.16, 1.2.1.24
   H2O + NAD + 4-Oxobutanoate ⇌ NADH + Succinate + 2 H+  (cytosol)
   Genes: gst:HW35_06620

15. 2-Oxoglutaramate amidohydrolase, EC 3.5.1.-, 3.5.1.111, 3.5.1.3
   2-Oxoglutaramate + H2O ⇌ NH3 + 2-Oxoglutarate  (cytosol)
   Genes: bmet:BMMGA3_05035 or lmal:LM596_04540

16. GLUN, EC 3.5.1.2, 3.5.1.38, 6.3.5.4
   H2O + L-Glutamine → NH3 + L-Glutamate  (cytosol)
   Genes: hht:F506_08165 or bon:A361_09345 or haxi:HAALTHF_04080n or bon:A361_09350 or bmet:BMMGA3_04440 or bacq:DOE78_06490 or nmk:CHR53_22295

17. AS, EC 6.3.5.4
   H2O + ATP + L-Aspartate + L-Glutamine → PPi + AMP + L-Glutamate + 2 H+ + L-Asparagine  (cytosol)
   Genes: bacq:DOE78_06235 or bon:A361_22750

18. ASNN, EC 3.5.1.1, 3.5.1.38
   L-Asparagine + H2O → NH3 + L-Aspartate  (cytosol)
   Genes: bon:A361_19590 or hht:F506_08165 or lec:LGMK_02530

19. L-Aspartate ammonia-lyase, EC 3.5.1.38, 4.3.1.1
   L-Aspartate ⇌ NH3 + Fumarate  (cytosol)
   Genes: nev:NTE_00759 or baci:B1NLA3E_20390

20. 2-(Nomega-L-arginino)succinate arginine-lyase (fumarate-forming), EC 4.3.2.1
   L-Argininosuccinate ⇌ L-Arginine + Fumarate  (cytosol)
   Genes: bon:A361_22295 or dav:DESACE_00540

21. ARGSS, EC 6.3.4.5
   ATP + L-Aspartate + Citrulline → PPi + AMP + 2 H+ + L-Argininosuccinate  (cytosol)
   Genes: bif:N288_19735

22. Aspartate Racemase, EC 5.1.1.13
   L-Aspartate ⇌ D-Aspartate  (cytosol)
   Genes: grc:GI584_06875

23. L-ASPARTATE-OXIDASE-RXN, EC 1.4.3.16, 1.4.3.2
   H2O + O2 + L-Aspartate → NH3 + H2O2 + Oxaloacetate  (cytosol)
   Genes: bmet:BMMGA3_12455

Subsystem: Alanine, aspartate and glutamate metabolism